Organism: Segatella oulorum F0390. Proteins placed by automatic annotation (unreviewed entries).

Sub-pathway: chorismate from D-erythrose 4-phosphate and phosphoenolpyruvate
Step 3 of 7: 3-dehydroquinate dehydratase (EC 4.2.1.10). Genes: aroQ (HMPREF9431_02045, G1WDZ4)
  3-dehydroquinate = 3-dehydroshikimate + H2O [RHEA:21096]
Step 5 of 7: shikimate kinase (EC 2.7.1.71). Genes: aroK (HMPREF9431_01503, G1WCF2)
  shikimate + ATP = 3-phosphoshikimate + ADP + H(+) [RHEA:13121]
Step 6 of 7: 3-phosphoshikimate 1-carboxyvinyltransferase (EC 2.5.1.19). Genes: aroA (HMPREF9431_00119, G1W8G8)
  3-phosphoshikimate + phosphoenolpyruvate = 5-O-(1-carboxyvinyl)-3-phosphoshikimate + phosphate [RHEA:21256]
Step 7 of 7: chorismate synthase (EC 4.2.3.5). Genes: aroC (HMPREF9431_00229, G1W8S8)
  5-O-(1-carboxyvinyl)-3-phosphoshikimate = chorismate + phosphate [RHEA:21020]

Pathway: chorismate biosynthesis (metabolic intermediate biosynthesis) in Segatella oulorum F0390.
